Transport, extracellular in Hespellia stercorisuis DSM 15480
Subsystem of EMBL GEMs Hespellia stercorisuis DSM 15480, a genome-scale metabolic model of Hespellia stercorisuis DSM 15480. It holds 31 reactions and 29 genes.
The model file names no subsystems; reactions are grouped by the subsystem or pathway that their identifiers have in BiGG, VMH, KEGG or MetaCyc, so a group may be only a fragment of its pathway.

- Acetaldehyde [extracellular space] <-> Acetaldehyde [cytosol]. Acetaldehyde reversible transport, spontaneous (no gene).
- Phosphoenolpyruvate [cytosol] + N-Acetyl-D-mannosamine [extracellular space] -> N-Acetyl-D-mannosamine 6-phosphate [cytosol] + Pyruvate [cytosol]. N-acetyl-D-mannosamine transport via PTS, encoded by WP_073103809.1 and WP_073103812.1 and WP_073112039.1 and WP_073112043.1 and WP_073112045.1.
- N-Acetylneuraminate [extracellular space] + H+ [extracellular space] -> N-Acetylneuraminate [cytosol] + H+ [cytosol]. N-acetylneuraminate proton symport, no gene assigned.
- 2-Oxoglutarate [extracellular space] + H+ [extracellular space] <-> 2-Oxoglutarate [cytosol] + H+ [cytosol]. 2 oxoglutarate reversible transport via symport, encoded by WP_073113034.1.
- L-Alanine [extracellular space] + H+ [extracellular space] <-> L-Alanine [cytosol] + H+ [cytosol]. L alanine reversible transport via proton symport, encoded by WP_073104786.1 or WP_073109612.1 or WP_073113181.1.
- L-Alanine [extracellular space] + Sodium [extracellular space] -> L-Alanine [cytosol] + Sodium [cytosol]. Alanine-Sodium symporter, encoded by WP_073113181.1.
- Benzoate [extracellular space] <-> Benzoate [cytosol]. Benzoate transport (diffusion), spontaneous (no gene).
- 1,5-Diaminopentane [cytosol] + H+ [extracellular space] + L-Lysine [extracellular space] -> H+ [cytosol] + L-Lysine [cytosol] + 1,5-Diaminopentane [extracellular space]. Lysine/Cadaverine antiporter, no gene assigned.
- CO2 [extracellular space] <-> CO2 [cytosol]. CO2 transporter via diffusion, spontaneous (no gene).
- H+ [extracellular space] + D-Lactate [extracellular space] <-> H+ [cytosol] + D-Lactate [cytosol]. D lactate transport via proton symport, encoded by WP_073110542.1.
- ATP [cytosol] + H2O [cytosol] + Deoxyribose [extracellular space] -> ADP [cytosol] + H+ [cytosol] + Phosphate [cytosol] + Deoxyribose [cytosol]. Deoxyribose transport via ABC system, encoded by WP_073107239.1 and WP_073107713.1 and WP_073111280.1 and WP_073111282.1.
- Ethanolamine [extracellular space] <-> Ethanolamine [cytosol]. Ethanolamine transport via diffusion  extracellular, no gene assigned.
- Phosphoenolpyruvate [cytosol] + D-Fructose [extracellular space] -> D-Fructose 6-phosphate [cytosol] + Pyruvate [cytosol]. Fructose transport via PEP:Pyr PTS (f6p generating), encoded by WP_073103809.1 and WP_073103812.1 and WP_073112039.1 and WP_073112043.1 and WP_073112045.1.
- Glycolate [extracellular space] + H+ [extracellular space] <-> Glycolate [cytosol] + H+ [cytosol]. Glycolate transport via proton symport, reversible, encoded by WP_073110542.1.
- Glycine [extracellular space] + H+ [extracellular space] <-> Glycine [cytosol] + H+ [cytosol]. Glycine reversible transport via proton symport, encoded by WP_073109612.1 or WP_073113181.1.
- H2O [extracellular space] <-> H2O [cytosol]. H2O transport via diffusion, encoded by WP_073113134.1 (can also be spontaneous).
- Hydrogen sulfide [extracellular space] <-> Hydrogen sulfide [cytosol]. H2St, spontaneous (no gene).
- H+ [extracellular space] + Potassium [extracellular space] -> H+ [cytosol] + Potassium [cytosol]. Potassium reversible transport  via proton symport, encoded by WP_073108822.1 or WP_073109807.1.
- H+ [extracellular space] + Lactose [extracellular space] <-> H+ [cytosol] + Lactose [cytosol]. Lactose transport via proton symport, no gene assigned.
- H+ [extracellular space] + L-Lactate [extracellular space] <-> H+ [cytosol] + L-Lactate [cytosol]. L lactate reversible transport via proton symport, encoded by WP_073110542.1.
- H+ [extracellular space] + Melibiose [extracellular space] -> H+ [cytosol] + Melibiose [cytosol]. Melibiose transport in via symport, encoded by WP_073112017.1.
- Sodium [cytosol] + H+ [extracellular space] -> H+ [cytosol] + Sodium [extracellular space]. Sodium proton antiporter  HNA is 11, encoded by WP_073103554.1 or WP_073103558.1 or WP_073103562.1 or WP_073103566.1 or WP_073103571.1 or WP_073109692.1 or WP_073112911.1.
- Ammonium [extracellular space] <-> Ammonium [cytosol]. Ammonia reversible transport, encoded by WP_073104757.1 (can also be spontaneous).
- O2 [extracellular space] <-> O2 [cytosol]. O2 transport  diffusion, spontaneous (no gene).
- Sodium [extracellular space] + (R)-Pantothenate [extracellular space] <-> Sodium [cytosol] + (R)-Pantothenate [cytosol]. Pantothenate sodium symporter, no gene assigned.
- H+ [extracellular space] + L-Proline [extracellular space] <-> H+ [cytosol] + L-Proline [cytosol]. L proline reversible transport via proton symport, encoded by WP_073104544.1 or WP_073109106.1.
- Sodium [extracellular space] + L-Proline [extracellular space] -> Sodium [cytosol] + L-Proline [cytosol]. Na+/Proline-L symporter, encoded by WP_073104544.1.
- Sodium [extracellular space] + L-Serine [extracellular space] -> Sodium [cytosol] + L-Serine [cytosol]. L-serine via sodium symport, encoded by WP_073109537.1.
- H+ [extracellular space] + Succinate [extracellular space] <-> H+ [cytosol] + Succinate [cytosol]. Succinate transport via proton symport, encoded by WP_073113034.1.
- Sodium [extracellular space] + L-Threonine [extracellular space] -> Sodium [cytosol] + L-Threonine [cytosol]. L-threonine  via sodium symport, encoded by WP_073109537.1.
- Urea [extracellular space] <-> Urea [cytosol]. Urea transport via facilitate diffusion, no gene assigned.